MapMan bin: RNA biosynthesis > RNA polymerase II-dependent transcription > transcription co-activation > MEDIATOR complex > head module > component MED30
Species: Ceratophyllum demersum
Database: MapMan bin assignment (PLAZA 5.0)
Identifier: 15.3.4.4.1.10
Parent bin: RNA biosynthesis > RNA polymerase II-dependent transcription > transcription co-activation > MEDIATOR complex > head module

Genes assigned to this bin (3):
- CDE04G2377
- CDE10G0174
- CDE10G0912
